MapMan bin: Lipid metabolism > glycerolipid biosynthesis > phosphatidate > plastidial phosphatidate biosynthesis > lysophosphatidate acyltransferase (ATS2)
Species: Calamus simplicifolius
Database: MapMan bin assignment (PLAZA 5.0)
Identifier: 5.2.1.1.3
Parent bin: Lipid metabolism > glycerolipid biosynthesis > phosphatidate > plastidial phosphatidate biosynthesis

Genes assigned to this bin (1):
- CALSI_Maker00050821
